Tetracycline biosynthesis - Streptomyces cinereoruber
KEGG pathway scin00253
Organism: Streptomyces cinereoruber (Prokaryotes > Bacteria > Actinomycetota > Streptomyces)
The steps and any description are KEGG's general ones. This genome's genes are matched to them by orthology.
Class: Metabolism > Metabolism of terpenoids and polyketides

Reactions:
- Pretetramid => 6-Methylpretetramide. S-Adenosyl-L-methionine + Pretetramid <=> S-Adenosyl-L-homocysteine + 6-Methylpretetramide (R09189, EC 2.1.1.-). Catalysed by C-methyltransferase: CP977_04295.
- Malonyl-CoA + Malonamoyl-[acyl-carrier protein] => 18-Carbamoyl-3,5,7,9,11,13,15,17-octaoxooctadecanoyl-[acp]. Malonamoyl-[acyl-carrier protein] + 8 Malonyl-CoA <=> 18-Carbamoyl-3,5,7,9,11,13,15,17-octaoxooctadecanoyl-[acp] + 8 CO2 + 8 CoA (R11516, EC 2.3.1.260). Catalysed by minimal PKS ketosynthase (KS/KS alpha): CP977_28055; minimal PKS chain-length factor (CLF/KS beta): CP977_28050; minimal PKS acyl carrier protein: CP977_27935.
- 18-Carbamoyl-3,5,7,9,11,13,15,17-octaoxooctadecanoyl-[acp] => C-9 Reduced nonaketamide. 18-Carbamoyl-3,5,7,9,11,13,15,17-octaoxooctadecanoyl-[acp] + NADPH + H+ <=> C-9 Reduced nonaketamide + NADP+ (R06642, EC 1.1.1.-). Catalysed by ketoreductase: CP977_27995.
- Nonaketamide monocyclic intermediate <=> Nonaketamide tricyclic intermediate (R09188). Catalysed by cyclase: CP977_28105.

Modules complete in this genome:
- Type II polyketide backbone biosynthesis, acyl-CoA + malonyl-CoA => polyketide (M00778)
